Protein glycosylation in Trueperella bernardiae

Class: Protein modification. Proteins placed by automatic annotation (unreviewed entries).

Other members. Genes: pmt (AQZ59_01459, A0A0W1KJ44)
